Pathway: Glyoxylate and dicarboxylate metabolism - Paraoerskovia sediminicola
KEGG pathway psek00630
Organism: Paraoerskovia sediminicola (Prokaryotes > Bacteria > Actinomycetota > Paraoerskovia)
Derived from the reference map by orthology, which does not show that the pathway is active here.
Class: Metabolism > Carbohydrate metabolism

Glyoxylate cycle (module M00012, complete in this genome)
(1) Acetyl-CoA + Oxaloacetate <=> Citrate. Citrate + CoA <=> Acetyl-CoA + H2O + Oxaloacetate (R00351, EC 2.3.3.1). Catalysed by citrate synthase: GCM125_02370, GCM125_18500.
(2) Citrate <=> cis-Aconitate. Citrate <=> cis-Aconitate + H2O (R01325, EC 4.2.1.3). Catalysed by aconitate hydratase: GCM125_26800.
(3) cis-Aconitate <=> Isocitrate. Isocitrate <=> cis-Aconitate + H2O (R01900, EC 4.2.1.3). Catalysed by aconitate hydratase: GCM125_26800.
(4) Isocitrate => Glyoxylate. Isocitrate <=> Succinate + Glyoxylate (R00479, EC 4.1.3.1). Catalysed by isocitrate/methylisocitrate lyase: GCM125_02810.
(5) Acetyl-CoA + Glyoxylate <=> (S)-Malate. (S)-Malate + CoA <=> Acetyl-CoA + H2O + Glyoxylate (R00472, EC 2.3.3.9). Catalysed by malate synthase: aceB (GCM125_02820), GCM125_27460.
(6) (S)-Malate <=> Oxaloacetate. (S)-Malate + NAD+ <=> Oxaloacetate + NADH + H+ (R00342, EC 1.1.1.37). Catalysed by malate dehydrogenase: mdh (GCM125_03620).

Further reactions
Acetyl-CoA => Acetoacetyl-CoA. 2 Acetyl-CoA <=> CoA + Acetoacetyl-CoA (R00238, EC 2.3.1.9). Catalysed by acetyl-CoA C-acetyltransferase: mmgA (GCM125_00720), atoB (GCM125_08700), GCM125_11940, GCM125_18000.
Propanoyl-CoA => (S)-Methylmalonyl-CoA. ATP + Propanoyl-CoA + HCO3- <=> ADP + Orthophosphate + (S)-Methylmalonyl-CoA (R01859, EC 6.4.1.3). Catalysed by acetyl-CoA/propionyl-CoA/long-chain acyl-CoA carboxylase, biotin carboxylase, biotin carboxyl carrier protein: GCM125_01970, GCM125_04230; propionyl-CoA/long-chain acyl-CoA carboxylase carboxyl transferase subunit: GCM125_01890.
2-Phosphoglycolate => Glycolate. 2-Phosphoglycolate + H2O <=> Glycolate + Orthophosphate (R01334, EC 3.1.3.18). Catalysed by phosphoglycolate phosphatase: GCM125_09360.
Hydrogen peroxide => Oxygen. 2 Hydrogen peroxide <=> Oxygen + 2 H2O (R00009, EC 1.11.1.6). Catalysed by catalase: GCM125_10820, GCM125_31070.
Glycine => L-Serine. 5,10-Methylenetetrahydrofolate + Glycine + H2O <=> Tetrahydrofolate + L-Serine (R00945, EC 2.1.2.1). Catalysed by glycine hydroxymethyltransferase: glyA (GCM125_03480).
Glycine => Ammonia. Glycine + Tetrahydrofolate + NAD+ <=> 5,10-Methylenetetrahydrofolate + Ammonia + CO2 + NADH + H+ (R01221, EC 1.4.1.27). Catalysed by glycine cleavage system P protein (glycine dehydrogenase): gcvP (GCM125_14600); dihydrolipoyl dehydrogenase: GCM125_24410, pdhD (GCM125_25960); glycine cleavage system T protein (aminomethyltransferase): gcvT (GCM125_14610); glycine cleavage system H protein: gcvH (GCM125_14620).
Glyoxylate => 2-Hydroxy-3-oxopropanoate. 2 Glyoxylate <=> 2-Hydroxy-3-oxopropanoate + CO2 (R00013, EC 4.1.1.47). Catalysed by tartronate-semialdehyde synthase: GCM125_27510.
2-Oxoglutarate + Glyoxylate => 2-Hydroxy-3-oxoadipate. 2-Hydroxy-3-oxoadipate + CO2 <=> 2-Oxoglutarate + Glyoxylate (R00474, EC 2.2.1.5). Catalysed by multifunctional 2-oxoglutarate metabolism enzyme: GCM125_22350.
Glycolaldehyde <=> Glycolate. Glycolaldehyde + NAD+ + H2O <=> Glycolate + NADH + H+ (R01333, EC 1.2.1.21). Catalysed by lactaldehyde dehydrogenase / glycolaldehyde dehydrogenase: GCM125_12410, GCM125_12540.
L-Glutamate => L-Glutamine. ATP + L-Glutamate + Ammonia <=> ADP + Orthophosphate + L-Glutamine (R00253, EC 6.3.1.2). Catalysed by glutamine synthetase: glnA (GCM125_25790), GCM125_25830.
Hydroxypyruvate <=> 2-Hydroxy-3-oxopropanoate (R01394, EC 5.3.1.22). Catalysed by hydroxypyruvate isomerase: GCM125_27490.
D-Glycerate <=> 2-Hydroxy-3-oxopropanoate. D-Glycerate + NAD+ <=> 2-Hydroxy-3-oxopropanoate + NADH + H+ (R01745, EC 1.1.1.60). Catalysed by 2-hydroxy-3-oxopropionate reductase: GCM125_27500.
D-Glycerate <=> 2-Hydroxy-3-oxopropanoate. D-Glycerate + NADP+ <=> 2-Hydroxy-3-oxopropanoate + NADPH + H+ (R01747, EC 1.1.1.60). Catalysed by 2-hydroxy-3-oxopropionate reductase: GCM125_27500.
D-Glycerate => 2-Phospho-D-glycerate. D-Glycerate + ATP <=> 2-Phospho-D-glycerate + ADP (R08572, EC 2.7.1.165). Catalysed by glycerate 2-kinase: GCM125_27520.
Acetate => Acetyl-CoA. ATP + Acetate + CoA <=> AMP + Diphosphate + Acetyl-CoA (R00235, EC 6.2.1.1). Catalysed by acetyl-CoA synthetase: acsA (GCM125_08040).
4-Hydroxy-2-oxoglutarate <=> Pyruvate + Glyoxylate (R00470, EC 4.1.3.42). Catalysed by 2-dehydro-3-deoxyphosphogluconate aldolase / (4S)-4-hydroxy-2-oxoglutarate aldolase: eda (GCM125_02860), GCM125_12560.
N-Formylderivatives => Formate. 10-Formyltetrahydrofolate + H2O <=> Formate + Tetrahydrofolate (R00944, EC 3.5.1.10). Catalysed by formyltetrahydrofolate deformylase: GCM125_03510.

Modules complete in this genome
Glyoxylate cycle (M00012)
Glycine cleavage system (M00621)
